Pathway: Caffeine metabolism - Gossypium raimondii
KEGG pathway gra00232
Organism: Gossypium raimondii (Eukaryotes > Plants > Eudicots > Mallow family)
Projected from a reference pathway through KEGG orthologs, so not all of it need apply to this organism.
Class: Metabolism > Biosynthesis of other secondary metabolites

Reactions:
- 1-Methylxanthine => 1-Methyluric acid. 1-Methylxanthine + H2O + Oxygen <=> 1-Methyluric acid + Hydrogen peroxide (R07942, EC 1.17.3.2). Catalysed by xanthine dehydrogenase/oxidase: 105799411.
- 1,3,7-Trimethyluric acid => 3,6,8-Trimethylallantoin. 1,3,7-Trimethyluric acid + Oxygen + 2 H2O <=> 3,6,8-Trimethylallantoin + CO2 + Hydrogen peroxide (R07981, EC 1.7.3.3). Catalysed by urate oxidase: 105779785.
- 1,7-Dimethylxanthine => 1,7-Dimethyluric acid. 1,7-Dimethylxanthine + Oxygen + H2O <=> 1,7-Dimethyluric acid + Hydrogen peroxide (R07977, EC 1.17.3.2). Catalysed by xanthine dehydrogenase/oxidase: 105799411.
- Theobromine => 3,7-Dimethyluric acid. Theobromine + H2O + Oxygen <=> 3,7-Dimethyluric acid + Hydrogen peroxide (R07978, EC 1.17.3.2). Catalysed by xanthine dehydrogenase/oxidase: 105799411.
- 7-Methylxanthine => 7-Methyluric acid. 7-Methylxanthine + Oxygen + H2O <=> 7-Methyluric acid + Hydrogen peroxide (R07979, EC 1.17.3.2). Catalysed by xanthine dehydrogenase/oxidase: 105799411.

Compounds on the reference map, across all species:
Glyoxylate; Xanthine; Xanthosine; Theophylline; Theobromine; Caffeine; 1,7-Dimethylxanthine; 7-Methylxanthosine; 7-Methylxanthine; 7-Methyluric acid; 1,7-Dimethyluric acid; 3-Methylxanthine; 1-Methylxanthine; 1-Methyluric acid; 3,7-Dimethyluric acid; 1,3,7-Trimethyluric acid; 3,6,8-Trimethylallantoin; N-Methylurea; N,N'-Dimethylurea; 5-Acetylamino-6-formylamino-3-methyluracil; 5-Acetylamino-6-amino-3-methyluracil; 1,3,7-Trimethyl-5-hydroxyisourate

Related pathways:
- Purine metabolism; Glyoxylate and dicarboxylate metabolism
